Bacterial secretion system - Pandoraea sputorum
KEGG pathway pspu03070
Organism: Pandoraea sputorum (Prokaryotes > Bacteria > Betaproteobacteria > Pandoraea)
Projected from a reference pathway through KEGG orthologs, so not all of it need apply to this organism.
Only part of this genome's gene assignments is listed here.
Class: Environmental Information Processing > Membrane transport

Genes
* NA29_12615: general secretion pathway protein GspD [K02453]
* NA29_22160: hypothetical protein [K02453]
* NA29_05335: hypothetical protein [K02454; EC 7.4.2.8]
* NA29_12640: general secretion pathway protein GspE [K02454; EC 7.4.2.8]
* NA29_12645: type II secretion system protein [K02455]
* NA29_12605: hypothetical protein [K02456]
* NA29_12610: general secretion pathway protein GspG [K02456]
* NA29_12650: type II secretion system protein GspG [K02456]
* NA29_01330: preprotein translocase subunit SecA [K03070; EC 7.4.2.8]
* NA29_06755: protein-export chaperone SecB [K03071]
* NA29_09095: protein-export membrane protein SecD [K03072]
* NA29_02950: preprotein translocase subunit SecE [K03073]
* NA29_09090: protein-export membrane protein SecF [K03074]
* NA29_19235: preprotein translocase subunit SecG [K03075]
* NA29_02675: preprotein translocase subunit SecY [K03076]
* NA29_01220: signal recognition particle protein [K03106; EC 3.6.5.4]
* NA29_06935: signal recognition particle-docking protein FtsY [K03110]
* NA29_02340: preprotein translocase subunit TatA [K03116]
* tatB (NA29_02335): Sec-independent protein translocase TatB [K03117]
* NA29_02330: twin arginine-targeting protein translocase TatC [K03118]
* NA29_09100: preprotein translocase subunit YajC [K03210]
* NA29_04300: membrane protein insertase YidC [K03217]
* NA29_08995: EscC/YscC/HrcC family type III secretion system outer membrane ring protein [K03219]
* NA29_05095: hypothetical protein [K03221]
* NA29_08945: EscF/YscF/HrpA family type III secretion system needle major subunit [K03221]
* NA29_08960: EscJ/YscJ/HrcJ family type III secretion inner membrane ring protein [K03222]
* NA29_09020: EscN/YscN/HrcN family type III secretion system ATPase [K03224; EC 7.4.2.8]
* NA29_05160: hypothetical protein [K03225]
* NA29_09040: EscR/YscR/HrcR family type III secretion system export apparatus protein [K03226]
* NA29_09045: EscS/YscS/HrcS family type III secretion system export apparatus protein [K03227]
* NA29_09050: EscT/YscT/HrcT family type III secretion system export apparatus protein [K03228]
* NA29_09055: EscU/YscU/HrcU family type III secretion system export apparatus switch protein [K03229]
* NA29_05140: EscV/YscV/HrcV family type III secretion system export apparatus protein [K03230]
* NA29_09015: EscV/YscV/HrcV family type III secretion system export apparatus protein [K03230]
* NA29_00505: hypothetical protein [K12340]
